# Glutathione metabolism - Agromyces endophyticus
KEGG pathway aeg00480
Organism: Agromyces endophyticus (Prokaryotes > Bacteria > Actinomycetota > Agromyces)
The steps and any description are KEGG's general ones. This genome's genes are matched to them by orthology.
Only part of this genome's gene assignments is listed here.
Class: Metabolism > Metabolism of other amino acids

Reactions:
  NADP+ => NADPH. 6-Phospho-D-gluconate + NADP+ <=> D-Ribulose 5-phosphate + CO2 + NADPH + H+ (R01528, EC 1.1.1.44). Catalysed by 6-phosphogluconate dehydrogenase: gndA (MUN74_14750).
